Pathway: Thiamine metabolism - Gluconobacter sphaericus
KEGG pathway gsp00730
Organism: Gluconobacter sphaericus (Prokaryotes > Bacteria > Alphaproteobacteria > Gluconobacter)
Genes are placed on KEGG's reference pathway by orthology. The organism may not use every step.
Class: Metabolism > Metabolism of cofactors and vitamins

## Thiamine biosynthesis, prokaryotes, AIR (+ DXP/glycine) => TMP/TPP (module M00895, partly present)
1) Sulfur-carrier protein => Adenylyl-[sulfur-carrier protein]. Reaction R07459. No gene is listed for this step.
2) Adenylyl-[sulfur-carrier protein] => Thiocarboxy-[sulfur-carrier protein]. Reaction R07461. No gene is listed for this step.
3) New starting compound: Glycine => Iminoglycine. Glycine + Oxygen <=> Iminoglycine + Hydrogen peroxide (R07463, EC 1.4.3.19). Catalysed by glycine oxidase: IGS75_12435.
4) 1-Deoxy-D-xylulose 5-phosphate + Iminoglycine + Thiocarboxy-[sulfur-carrier protein] => 2-[(2R,5Z)-2-Carboxy-4-methylthiazol-5(2H)-ylidene]ethyl phosphate. 1-Deoxy-D-xylulose 5-phosphate + Iminoglycine + Thiocarboxy-[sulfur-carrier protein] <=> 2-[(2R,5Z)-2-Carboxy-4-methylthiazol-5(2H)-ylidene]ethyl phosphate + Sulfur-carrier protein + 2 H2O (R10247, EC 2.8.1.10). Catalysed by thiazole synthase: IGS75_12445.
5) 2-[(2R,5Z)-2-Carboxy-4-methylthiazol-5(2H)-ylidene]ethyl phosphate => 2-(2-Carboxy-4-methylthiazol-5-yl)ethyl phosphate. Reaction R09977. No gene is listed for this step.
6) New starting compound: Aminoimidazole ribotide => 4-Amino-2-methyl-5-(phosphooxymethyl)pyrimidine. Aminoimidazole ribotide + S-Adenosyl-L-methionine <=> 4-Amino-2-methyl-5-(phosphooxymethyl)pyrimidine + 5'-Deoxyadenosine + L-Methionine + Formate + CO (R03472, EC 4.1.99.17). Catalysed by phosphomethylpyrimidine synthase: thiC (IGS75_12430).
7) 4-Amino-2-methyl-5-(phosphooxymethyl)pyrimidine => 4-Amino-5-hydroxymethyl-2-methylpyrimidine diphosphate. ATP + 4-Amino-2-methyl-5-(phosphooxymethyl)pyrimidine <=> ADP + 4-Amino-5-hydroxymethyl-2-methylpyrimidine diphosphate (R04509, EC 2.7.4.7). Catalysed by hydroxymethylpyrimidine/phosphomethylpyrimidine kinase: IGS75_12460.
8) 4-Amino-5-hydroxymethyl-2-methylpyrimidine diphosphate + 2-(2-Carboxy-4-methylthiazol-5-yl)ethyl phosphate => Thiamin monophosphate. 4-Amino-5-hydroxymethyl-2-methylpyrimidine diphosphate + 2-(2-Carboxy-4-methylthiazol-5-yl)ethyl phosphate <=> Thiamin monophosphate + Diphosphate + CO2 (R10712, EC 2.5.1.3). Catalysed by thiamine-phosphate pyrophosphorylase: IGS75_00045, IGS75_01670, IGS75_12450.
9) Thiamin monophosphate => Thiamin diphosphate. ATP + Thiamin monophosphate <=> ADP + Thiamin diphosphate (R00617, EC 2.7.4.16). Catalysed by thiamine-monophosphate kinase: thiL (IGS75_13335).

## Thiamine salvage pathway, HMP/HET => TMP (module M00899, partly present)
1) 5-(2-Hydroxyethyl)-4-methylthiazole => 4-Methyl-5-(2-phosphooxyethyl)thiazole. Reaction R04448. No gene is listed for this step.
2) New starting compound: 4-Amino-5-hydroxymethyl-2-methylpyrimidine => 4-Amino-2-methyl-5-(phosphooxymethyl)pyrimidine. ATP + 4-Amino-5-hydroxymethyl-2-methylpyrimidine <=> ADP + 4-Amino-2-methyl-5-(phosphooxymethyl)pyrimidine (R03471, EC 2.7.1.49). Catalysed by hydroxymethylpyrimidine/phosphomethylpyrimidine kinase: IGS75_12460.
3) 4-Amino-2-methyl-5-(phosphooxymethyl)pyrimidine => 4-Amino-5-hydroxymethyl-2-methylpyrimidine diphosphate. Reaction R04509 (IGS75_12460), as in step 7 of module M00895.
4) 4-Amino-5-hydroxymethyl-2-methylpyrimidine diphosphate + 4-Methyl-5-(2-phosphooxyethyl)thiazole => Thiamin monophosphate. 4-Amino-5-hydroxymethyl-2-methylpyrimidine diphosphate + 4-Methyl-5-(2-phosphooxyethyl)thiazole <=> Diphosphate + Thiamin monophosphate (R03223, EC 2.5.1.3). Catalysed by thiamine-phosphate pyrophosphorylase: IGS75_00045, IGS75_01670, IGS75_12450.

## Further reactions
- Thiamin diphosphate => Thiamin triphosphate. Thiamin diphosphate + ADP <=> Thiamin triphosphate + AMP (R11319, EC 2.7.4.3). Catalysed by adenylate kinase: IGS75_02290.
- D-Glyceraldehyde 3-phosphate + Pyruvate => 1-Deoxy-D-xylulose 5-phosphate. Pyruvate + D-Glyceraldehyde 3-phosphate <=> 1-Deoxy-D-xylulose 5-phosphate + CO2 (R05636, EC 2.2.1.7). Catalysed by 1-deoxy-D-xylulose-5-phosphate synthase: dxs (IGS75_01770).
- [Enzyme]-cysteine + L-Cysteine => [Enzyme]-S-sulfanylcysteine. [Enzyme]-cysteine + L-Cysteine <=> [Enzyme]-S-sulfanylcysteine + L-Alanine (R07460, EC 2.8.1.7). Catalysed by cysteine desulfurase: IGS75_07840, IGS75_07845.
